Carbohydrate metabolism > starch metabolism > degradation > hydrolysis and phosphorolysis > plastidial glucanotransferase (DPE1)
Miscanthus sinensis, MapMan bin assignment (PLAZA 5.0)

Identifier: 3.2.3.3.3
Parent bin: Carbohydrate metabolism > starch metabolism > degradation > hydrolysis and phosphorolysis

Genes assigned to this bin (2):
- Misin03G347200
- Misin04G365700
